Sulfur metabolism - Thalassotalea psychrophila
KEGG pathway tpsy00920
Organism: Thalassotalea psychrophila (Prokaryotes > Bacteria > other Gammaproteobacteria > Thalassotalea)
Genes are placed on KEGG's reference pathway by orthology. The organism may not use every step.
Only part of this genome's gene assignments is listed here.
Class: Metabolism > Energy metabolism

Assimilatory sulfate reduction, sulfate => H2S (module M00176, complete in this genome)
1) Sulfate <=> Adenylyl sulfate. ATP + Sulfate <=> Diphosphate + Adenylyl sulfate (R00529, EC 2.7.7.4). Catalysed by sulfate adenylyltransferase subunit 1: cysN (RGQ13_13975); sulfate adenylyltransferase subunit 2: cysD (RGQ13_13980).
2) Adenylyl sulfate => 3'-Phosphoadenylyl sulfate. ATP + Adenylyl sulfate <=> ADP + 3'-Phosphoadenylyl sulfate (R00509, EC 2.7.1.25). Catalysed by adenylylsulfate kinase: cysC (RGQ13_13965).
3) 3'-Phosphoadenylyl sulfate => Sulfite. Thioredoxin + 3'-Phosphoadenylyl sulfate <=> Thioredoxin disulfide + Sulfite + Adenosine 3',5'-bisphosphate (R02021, EC 1.8.4.8). Catalysed by phosphoadenosine phosphosulfate reductase: RGQ13_16460.
4) Sulfite <=> Hydrogen sulfide. Hydrogen sulfide + 3 NADP+ + 3 H2O <=> Sulfite + 3 NADPH + 3 H+ (R00858, EC 1.8.1.2). Catalysed by sulfite reductase (NADPH) flavoprotein alpha-component: RGQ13_16470; sulfite reductase (NADPH) hemoprotein beta-component: cysI (RGQ13_16465).

Cysteine biosynthesis, serine => cysteine (module M00021, complete in this genome)
1) L-Serine => O-Acetyl-L-serine. L-Serine + Acetyl-CoA <=> O-Acetyl-L-serine + CoA (R00586, EC 2.3.1.30). Catalysed by serine O-acetyltransferase: cysE (RGQ13_14930).
2) O-Acetyl-L-serine + Hydrogen sulfide => L-Cysteine. O-Acetyl-L-serine + Hydrogen sulfide <=> L-Cysteine + Acetate (R00897, EC 2.5.1.47). Catalysed by cysteine synthase: cysK (RGQ13_08035), RGQ13_18415.

Dimethylsulfoniopropionate (DMSP) degradation, demethylation pathway, DMSP => methanethiol (module M00990, partly present)
1) S,S-Dimethyl-beta-propiothetin => 3-(Methylthio)propanoate. Reaction R10333.
2) 3-(Methylthio)propanoate => 3-(Methylthio)propanoyl-CoA. ATP + 3-(Methylthio)propanoate + CoA <=> AMP + Diphosphate + 3-(Methylthio)propanoyl-CoA (R10820, EC 6.2.1.44). Catalysed by 3-(methylthio)propionyl---CoA ligase: RGQ13_00105.
3) 3-(Methylthio)propanoyl-CoA => 3-(Methylthio)acryloyl-CoA. 3-(Methylthio)propanoyl-CoA + Acceptor <=> 3-(Methylthio)acryloyl-CoA + Reduced acceptor (R11130, EC 1.3.99.41). Catalysed by 3-(methylsulfanyl)propanoyl-CoA dehydrogenase: RGQ13_01485, RGQ13_03925, RGQ13_18125, RGQ13_18420.
4) 3-(Methylthio)acryloyl-CoA => Methanethiol + Acetaldehyde. Reaction R10936.

Further reactions
  3'-Phosphoadenylyl sulfate => Adenylyl sulfate. 3'-Phosphoadenylyl sulfate + H2O <=> Adenylyl sulfate + Orthophosphate (R00508, EC 3.1.3.7). Catalysed by 3'(2'), 5'-bisphosphate nucleotidase: cysQ (RGQ13_17620).
  O-Succinyl-L-homoserine + Hydrogen sulfide => Succinate + L-Homocysteine. O-Succinyl-L-homoserine + Hydrogen sulfide <=> L-Homocysteine + Succinate (R01288, EC 2.5.1.48). Catalysed by cystathionine gamma-synthase: metB (RGQ13_18640).
  Thiosulfate => Sulfite. Thiosulfate + Cyanide ion <=> Sulfite + Thiocyanate (R01931, EC 2.8.1.1). Catalysed by thiosulfate sulfurtransferase: glpE (RGQ13_17760).
  L-Homoserine => O-Succinyl-L-homoserine. Succinyl-CoA + L-Homoserine <=> CoA + O-Succinyl-L-homoserine (R01777, EC 2.3.1.46). Catalysed by homoserine O-succinyltransferase/O-acetyltransferase: metA (RGQ13_15070).

Modules complete in this genome
  Cysteine biosynthesis, serine => cysteine (M00021)
  Assimilatory sulfate reduction, sulfate => H2S (M00176)
